Organism: Zea mays CML247
Source: MaizeGDB_E2P2_CML247 E2P2 pathway table (computationally predicted pathway/genome database)

Steps:
1. a 2,3,4-saturated fatty acyl-[acp] + a malonyl-[acp] + H+ => a 3-oxoacyl-[acyl-carrier protein] + CO2 + a soluble [acyl-carrier protein] (EC 2.3.1.179, 2.3.1.41)
   enzyme: beta-ketoacyl-[acyl-carrier-protein] synthase II, encoded by Zm00023ab112440, Zm00023ab337070, Zm00023ab403510
2. a 3-oxoacyl-[acyl-carrier protein] + NADPH + H+ => a (3R)-3-hydroxyacyl-[acyl-carrier protein] + NADP+ (EC 1.1.1.100)
   no enzyme is linked to this step in the database
3. a (3R)-3-hydroxyacyl-[acyl-carrier protein] => a trans-2-enoyl-[acyl-carrier protein] + H2O (EC 4.2.1.59)
   no enzyme is linked to this step in the database
4. a trans-2-enoyl-[acyl-carrier protein] + NADH + H+ => a 2,3,4-saturated fatty acyl-[acp] + NAD+ (EC 1.3.1.9)
   enzyme: enoyl-[acyl-carrier-protein] reductase (NADH), encoded by Zm00023ab029430, Zm00023ab034810, Zm00023ab181130, Zm00023ab318170
5. NADPH + a trans-2-enoyl-[acyl-carrier protein] + H+ => a 2,3,4-saturated fatty acyl-[acp] + NADP+ (EC 1.3.1.10, 1.3.1.104, 1.3.1.39)
   no enzyme is linked to this step in the database
   follows step 3

Genes (7): Zm00023ab112440, Zm00023ab337070, Zm00023ab403510, Zm00023ab029430, Zm00023ab034810, Zm00023ab181130, Zm00023ab318170

Pathway name: fatty acid elongation -- saturated

Identifier: FASYN-ELONG-PWY
Pathway class: Fatty Acid Biosynthesis
Linked pathways: an acetoacetyl-[acp] -> fatty acid biosynthesis initiation I
Evidence in the reference record: experimental

Summary (from the reference record of this pathway):
The existence of this pathway in Arabidopsis is supported by literature evidence. The computational assignments of enzymes and genes to the pathway remain to be validated. Condensing enzymes, KAS I and KAS II are responsible for the elongation steps from C4 to C16, and from C16 to C18, respectively.
